Cell division > cell cycle organisation > sister chromatid separation > spindle assembly checkpoint machinery > mitotic checkpoint kinase (MPS1)
Manihot esculenta, MapMan bin assignment (MapMan store resource 540)

Identifier: 13.2.5.5.6
Parent bin: Cell division > cell cycle organisation > sister chromatid separation > spindle assembly checkpoint machinery

Genes assigned to this bin (2):
- LOC110605963 (serine/threonine-protein kinase MPS1)
- LOC110606359 (serine/threonine-protein kinase MPS1)
